MapMan bin: Phytohormone action > cytokinin
Species: Hordeum vulgare
Database: MapMan bin assignment (PLAZA 5.0)
Identifier: 11.4
Parent bin: Phytohormone action
Child terms with annotated genes: Phytohormone action > cytokinin > biosynthesis (16); Phytohormone action > cytokinin > perception and signal transduction (44); Phytohormone action > cytokinin > conjugation and degradation (19); Phytohormone action > cytokinin > transport (1)

Phytohormone action > cytokinin > biosynthesis (16):
Horvu_MOREX_1H01G074100, Horvu_MOREX_1H01G261100, Horvu_MOREX_1H01G513700, Horvu_MOREX_1H01G539600, Horvu_MOREX_1H01G611800, Horvu_MOREX_2H01G543900, Horvu_MOREX_3H01G165900, Horvu_MOREX_3H01G304300, Horvu_MOREX_3H01G377400, Horvu_MOREX_3H01G396500, Horvu_MOREX_4H01G034300, Horvu_MOREX_4H01G468200, Horvu_MOREX_5H01G306900, Horvu_MOREX_5H01G511800, Horvu_MOREX_5H01G650300, Horvu_MOREX_5H01G746600

Phytohormone action > cytokinin > perception and signal transduction (44):
- Horvu_MOREX_1H01G191100
- Horvu_MOREX_1H01G487600
- Horvu_MOREX_2H01G461200
- Horvu_MOREX_2H01G547100
- Horvu_MOREX_2H01G751900
- Horvu_MOREX_3H01G424600
- Horvu_MOREX_3H01G548800
- Horvu_MOREX_3H01G591900
- Horvu_MOREX_3H01G661200
- Horvu_MOREX_4H01G009200
- Horvu_MOREX_4H01G009300
- Horvu_MOREX_4H01G009500
- Horvu_MOREX_4H01G009600
- Horvu_MOREX_4H01G009700
- Horvu_MOREX_4H01G009800
- Horvu_MOREX_4H01G010100
- Horvu_MOREX_4H01G010200
- Horvu_MOREX_4H01G010300
- Horvu_MOREX_4H01G010400
- Horvu_MOREX_4H01G010500
- Horvu_MOREX_4H01G050500
- Horvu_MOREX_4H01G275800
- Horvu_MOREX_4H01G375200
- Horvu_MOREX_4H01G428700
- Horvu_MOREX_5H01G233100
- Horvu_MOREX_6H01G192800
- Horvu_MOREX_6H01G203600
- Horvu_MOREX_6H01G349900
- Horvu_MOREX_6H01G479600
- Horvu_MOREX_6H01G540600
- Horvu_MOREX_6H01G605200
- Horvu_MOREX_7H01G163800
- Horvu_MOREX_7H01G163900
- Horvu_MOREX_7H01G164000
- Horvu_MOREX_7H01G296900
- Horvu_MOREX_7H01G673100
- Horvu_MOREX_7H01G673300
- Horvu_MOREX_7H01G673600
- Horvu_MOREX_7H01G673700
- Horvu_MOREX_7H01G674000
- Horvu_MOREX_7H01G683500
- Horvu_MOREX_7H01G685900
- Horvu_MOREX_7H01G714300
- Horvu_MOREX_Un01G077100

Phytohormone action > cytokinin > conjugation and degradation (19):
Horvu_MOREX_3H01G176500 Horvu_MOREX_3H01G641700 Horvu_MOREX_2H01G591800 Horvu_MOREX_1H01G365500 Horvu_MOREX_7H01G504100 Horvu_MOREX_6H01G260000 Horvu_MOREX_7H01G712600 Horvu_MOREX_2H01G546800 Horvu_MOREX_2H01G591700 Horvu_MOREX_1H01G266100 Horvu_MOREX_3H01G125900 Horvu_MOREX_6H01G259700 Horvu_MOREX_2H01G591500 Horvu_MOREX_3H01G176300 Horvu_MOREX_2H01G591900 Horvu_MOREX_7H01G636700 Horvu_MOREX_2H01G591600 Horvu_MOREX_3H01G459300 Horvu_MOREX_2H01G149200

Phytohormone action > cytokinin > transport (1):
- Horvu_MOREX_7H01G072100
